# RNA degradation - Candidatus Symbiobacter mobilis
KEGG pathway cbx03018
Organism: Candidatus Symbiobacter mobilis (Prokaryotes > Bacteria > Betaproteobacteria > Symbiobacter)
The steps and any description are KEGG's general ones. This genome's genes are matched to them by orthology.
Class: Genetic Information Processing > Folding, sorting and degradation

The correct processing, quality control and turnover of cellular RNA molecules are critical to many aspects in the expression of genetic information. In eukaryotes, two major pathways of mRNA decay exist and both pathways are initiated by poly(A) shortening of the mRNA. In the 5' to 3' pathway, this is followed by decapping which then permits the 5' to 3' exonucleolytic degradation of transcripts. In the 3' to 5' pathway, the exosome, a large multisubunit complex, plays a key role. The exosome exists in archaeal cells, too. In bacteria, endoribonuclease E, a key enzyme involved in RNA decay and processing, organizes a protein complex called degradosome. RNase E or R interacts with the phosphate-dependent exoribonuclease polynucleotide phosphorylase, DEAD-box helicases, and additional factors in the RNA-degrading complex.

Genes:
* Cenrod_2516: NTP pyrophosphohydrolase-like protein [K08311; EC 3.6.1.-]
* rne (Cenrod_1813): ribonuclease E [K08300; EC 3.1.26.12]
* enoA (Cenrod_0276): enolase [K01689; EC 4.2.1.11]
* pnp (Cenrod_1709): polyribonucleotide nucleotidyltransferase [K00962; EC 2.7.7.8]
* Cenrod_0458: DNA/RNA SNF2 family helicase [K11927; EC 5.6.2.7]
* Cenrod_1184: DNA/RNA SNF2 family helicase [K11927; EC 5.6.2.7]
* Cenrod_2321: ribonuclease R [K12573; EC 3.1.13.1]
* recQ (Cenrod_2451): ATP-dependent DNA helicase RecQ [K03654; EC 5.6.2.4]
* rho (Cenrod_1052): transcription termination factor Rho [K03628]
* dnaK (Cenrod_2060): molecular chaperone DnaK [K04043]
* groEL (Cenrod_2128): chaperonin GroEL [K04077; EC 5.6.1.7]
* hfq (Cenrod_2006): host factor-I protein [K03666]
* ppk (Cenrod_2616): polyphosphate kinase [K00937; EC 2.7.4.1]
* Cenrod_1026: tRNA nucleotidyltransferase [K00970; EC 2.7.7.19]
